Protein lipoylation via exogenous pathway in Aphis craccivora

Class: Protein modification. Proteins placed by automatic annotation (unreviewed entries).

Other members. Genes: FWK35_00017648 (A0A6G0YPE4)
